Organism: Lonicera japonica
Source: MapMan bin assignment (PLAZA 5.0)

Genes assigned to this bin (24):
Lj2P562T40, Lj8P178T58, Lj5P451T4, Lj5C450T5, Lj8A95T22, Lj1A796T36, Lj3P815T42, Lj5A450G34, Lj5P445T4, Lj5P444T11, Lj3P818T25, Lj5A444G17, Lj4P834T17, Lj6P673T83, Lj5P450T31, Lj5P444T8, Lj2P610T24, Lj1A925T67, Lj2P256T82, Lj5C444G6, Lj5P445T11, Lj2P1189T23, Lj2C106G8, Lj1P889T71

MapMan bin: RNA biosynthesis > transcriptional regulation > NF-Y transcription factor complex > component NF-YB
Identifier: 15.5.49.2
Parent bin: RNA biosynthesis > transcriptional regulation > NF-Y transcription factor complex
